One subsystem of EMBL GEMs Lactobacillus parafarraginis DSM 18390 JCM 14109, a genome-scale metabolic model of Lactobacillus parafarraginis DSM 18390 JCM 14109: 4 reactions and 2 genes.
The model file names no subsystems; reactions are grouped by the subsystem or pathway that their identifiers have in BiGG, VMH, KEGG or MetaCyc, so a group may be only a fragment of its pathway.

1. Catechol 2 3 dioxygenase, EC 1.13.11.2
   O2 + Catechol -> 2-Hydroxymuconate semialdehyde  (cytosol)

2. 2 Hydroxymuconate semialdehyde, EC 1.2.1.85
   H2O + NAD+ + 2-Hydroxymuconate semialdehyde -> 3 H+ + NADH + 2-Hydroxymuconate  (cytosol)

3. 4 oxalocrotonate tautomerase, EC 5.3.2.6
   2-Hydroxymuconate <-> 4-oxalocrotonate  (cytosol)
   Genes: WP_003553974.1

4. 4 oxalocrotonate decarboxylase
   H+ + 4-oxalocrotonate -> CO2 + 2-Oxopent-4-enoate  (cytosol)
   Genes: WP_054735633.1

Genes: WP_054735633.1, WP_003553974.1

Subsystem: Aromatic Compounds Degradation, Toluene Pathway